Arginine biosynthesis in Pseudoalteromonas phenolica KCTC 12086

Genome GCF_001444405.1 (Gammaproteobacteria); 9 of 12 orthologous groups present.

- ArgA, N-acetylglutamate synthase (COG1246; EC 2.3.1.1): PP2015_RS04240 (WP_058029095.1, 141 aa), PP2015_RS06315 (WP_058029467.1, 287 aa), PP2015_RS16875 (WP_058031411.1, 446 aa), PP2015_RS18620 (WP_058032003.1, 168 aa)
- ArgB, N-acetylglutamate kinase (COG0548; EC 2.7.2.8): PP2015_RS15055 (WP_058031082.1, 259 aa), PP2015_RS16875 (WP_058031411.1, 446 aa)
- ArgC, N-acetyl-gamma-glutamylphosphate reductase (COG0002; EC 1.2.1.38): PP2015_RS15060 (WP_193330506.1, 337 aa)
- ArgD, Acetylornithine aminotransferase (COG4992; EC 2.6.1.11;EC 2.6.1.17): PP2015_RS15275 (WP_058031124.1, 403 aa), PP2015_RS21190 (WP_058032469.1, 401 aa)
- ArgE, Acetylornithine deacetylase (COG0624; EC 3.5.1.16): PP2015_RS05245 (WP_058031549.1, 388 aa), PP2015_RS07060 (WP_058029598.1, 384 aa), PP2015_RS15065 (WP_058031084.1, 389 aa), PP2015_RS15145 (WP_058031100.1, 378 aa)
- CarA, Carbamoylphosphate synthase small subunit (COG0505; EC 6.3.5.5): PP2015_RS11970 (WP_058030558.1, 377 aa)
- CarB, Carbamoylphosphate synthase large subunit (COG0458; EC 6.3.5.5): PP2015_RS11965 (WP_058030557.1, 1072 aa)
- ArgF, Ornithine carbamoyltransferase (COG0078; EC 2.1.3.3): PP2015_RS15050 (WP_058031081.1, 306 aa)
- ArgG, Argininosuccinate synthase (COG0137; EC 6.3.4.5): PP2015_RS15045 (WP_058031080.1, 402 aa)
Not found in this genome: ArgJ (COG1364), ArgD (COG0160), ArgH (COG0165)
